MapMan bin: Photosynthesis > photophosphorylation > linear electron flow > ferredoxin electron carrier activities
Species: Calamus simplicifolius
Database: MapMan bin assignment (PLAZA 5.0)
Identifier: 1.1.5.1
Parent bin: Photosynthesis > photophosphorylation > linear electron flow
Child terms with annotated genes: Photosynthesis > photophosphorylation > linear electron flow > ferredoxin electron carrier activities > NADP-reduction-targeted ferredoxin (Fd) (6); Photosynthesis > photophosphorylation > linear electron flow > ferredoxin electron carrier activities > non-NADP-reduction-targeted ferredoxin (FdC) (2)

Photosynthesis > photophosphorylation > linear electron flow > ferredoxin electron carrier activities > NADP-reduction-targeted ferredoxin (Fd) (6):
CALSI_Maker00002162, CALSI_Maker00015009, CALSI_Maker00019839, CALSI_Maker00029835, CALSI_Maker00033168, CALSI_Maker00033180

Photosynthesis > photophosphorylation > linear electron flow > ferredoxin electron carrier activities > non-NADP-reduction-targeted ferredoxin (FdC) (2):
CALSI_Maker00020316 CALSI_Maker00006726
